Amino sugar and nucleotide sugar metabolism - Thermoproteus tenax
KEGG pathway ttn00520
Organism: Thermoproteus tenax (Prokaryotes > Archaea > Thermoproteota > Thermoproteus)
The steps and any description are KEGG's general ones. This genome's genes are matched to them by orthology.
Class: Metabolism > Glycan biosynthesis and metabolism

GDP-Man biosynthesis, Fru-6P => GDP-Man (module M01000, complete in this genome):
1) D-Fructose 6-phosphate <=> D-Mannose 6-phosphate. D-Mannose 6-phosphate <=> D-Fructose 6-phosphate (R00772, EC 5.3.1.8). Catalysed by glucose/mannose-6-phosphate isomerase: pgi (TTX_0980).
2) D-Mannose 6-phosphate <=> D-Mannose 1-phosphate (R01818, EC 5.4.2.8). Catalysed by phosphomannomutase: pgm_manB (TTX_2058).
3) D-Mannose 1-phosphate <=> GDP-mannose. GTP + D-Mannose 1-phosphate <=> Diphosphate + GDP-mannose (R00885, EC 2.7.7.13). Catalysed by mannose-1-phosphate guanylyltransferase: snt-5 (TTX_0596), snt-2 (TTX_1880).

Further reactions:
  D-Fructose 6-phosphate => D-Glucosamine 6-phosphate. L-Glutamine + D-Fructose 6-phosphate <=> L-Glutamate + D-Glucosamine 6-phosphate (R00768, EC 2.6.1.16). Catalysed by glutamine---fructose-6-phosphate transaminase (isomerizing): glmS (TTX_0610).
  alpha-D-Glucose => alpha-D-Glucose 6-phosphate. ATP + alpha-D-Glucose <=> ADP + alpha-D-Glucose 6-phosphate (R01786, EC 2.7.1.2). Catalysed by glucokinase: hxk (TTX_0060).
  UDP-glucose <=> UDP-alpha-D-galactose (R00291, EC 5.1.3.2). Catalysed by UDP-glucose 4-epimerase: galE-2 (TTX_1337).
  alpha-D-Glucose 6-phosphate <=> beta-D-Fructose 6-phosphate (R02740, EC 5.3.1.9). Catalysed by glucose/mannose-6-phosphate isomerase: pgi.
  alpha-D-Glucose 6-phosphate <=> D-Fructose 6-phosphate (R13199, EC 5.3.1.9). Catalysed by glucose/mannose-6-phosphate isomerase: pgi.
  D-Glucose 1-phosphate => dTDP-glucose. dTTP + D-Glucose 1-phosphate <=> Diphosphate + dTDP-glucose (R02328, EC 2.7.7.24). Catalysed by glucose-1-phosphate thymidylyltransferase: snt-6 (TTX_0611), rfbA (TTX_1336).

Modules complete in this genome:
  GDP-Man biosynthesis, Fru-6P => GDP-Man (M01000)
